Generation of precursor metabolites and energy

Organism: Corchorus capsularis
Source: Plant Reactome R-CCP-2961031; GO: generation of precursor metabolites and energy (GO:0006091)

Inferred computationally, by protein orthology, from the curated rice pathway; names of forms and residue numbers follow that pathway's proteins.

Parent pathway: Metabolism and regulation
Sub-pathways:
- Mitochondrial pyruvate metabolism
- TCA cycle (plant)

Participating genes (sub-pathways included) (19): CCACVL1_02126, CCACVL1_05645, CCACVL1_11374, CCACVL1_11466, CCACVL1_13254, CCACVL1_14174, CCACVL1_16439, CCACVL1_17804, CCACVL1_18042, CCACVL1_22191, CCACVL1_23019, CCACVL1_24415, CCACVL1_25266, CCACVL1_25267, CCACVL1_26189, CCACVL1_26789, CCACVL1_27030, CCACVL1_28645, CCACVL1_30399